Mannan Metabolism in Rhizobium miluonense HAMBI 2971
Subsystem of EMBL GEMs Rhizobium miluonense HAMBI 2971, a genome-scale metabolic model of Rhizobium miluonense HAMBI 2971. It holds 3 reactions and 1 gene.
The model file names no subsystems; reactions are grouped by the subsystem or pathway that their identifiers have in BiGG, VMH, KEGG or MetaCyc, so a group may be only a fragment of its pathway.

- H2O + Mannotetraose -> D-Mannose + Mannotriose (beta-1,4) in the cytosol. Mannase, encoded by WP_092845610.1.
- H2O + Mannotriose (beta-1,4) -> D-Mannose + Mannobiose (beta-1,4) in the cytosol. Mannase, encoded by WP_092845610.1.
- H2O + Mannobiose (beta-1,4) -> 2 D-Mannose in the cytosol. Mannase, encoded by WP_092845610.1.